Peptidoglycan biosynthesis in Psittacicella melopsittaci

Class: Cell wall biogenesis. Proteins placed by automatic annotation (unreviewed entries).

Member: D-alanine--D-alanine ligase (EC 6.3.2.4). Genes: ddl (CJP74_03120, A0A3A1Y6Q0)
  2 D-alanine + ATP = D-alanyl-D-alanine + ADP + phosphate + H(+) [RHEA:11224]
Member: UDP-N-acetylmuramate dehydrogenase (EC 1.3.1.98). Genes: murB (CJP74_02730, A0A3A1YAA7)
  UDP-N-acetyl-alpha-D-muramate + NADP(+) = UDP-N-acetyl-3-O-(1-carboxyvinyl)-alpha-D-glucosamine + NADPH + H(+) [RHEA:12248]
Member: glutamate racemase (EC 5.1.1.3). Genes: murI (CJP74_05775, A0A3A1Y7A4)
  L-glutamate = D-glutamate [RHEA:12813]
Member: UDP-N-acetylmuramoyl-L-alanine--D-glutamate ligase (EC 6.3.2.9). Genes: murD (CJP74_03105, A0A3A1YA13)
  UDP-N-acetyl-alpha-D-muramoyl-L-alanine + D-glutamate + ATP = UDP-N-acetyl-alpha-D-muramoyl-L-alanyl-D-glutamate + ADP + phosphate + H(+) [RHEA:16429]
Member: UDP-N-acetylglucosamine 1-carboxyvinyltransferase (EC 2.5.1.7). Genes: murA (CJP74_06575, A0A3A1Y2M0)
  phosphoenolpyruvate + UDP-N-acetyl-alpha-D-glucosamine = UDP-N-acetyl-3-O-(1-carboxyvinyl)-alpha-D-glucosamine + phosphate [RHEA:18681]
Member: UDP-N-acetylmuramate--L-alanine ligase (EC 6.3.2.8). Genes: murC (CJP74_03115, A0A3A1Y6X6)
  UDP-N-acetyl-alpha-D-muramate + L-alanine + ATP = UDP-N-acetyl-alpha-D-muramoyl-L-alanine + ADP + phosphate + H(+) [RHEA:23372]
Member: UDP-N-acetylmuramoyl-L-alanyl-D-glutamate--2,6-diaminopimelate ligase (EC 6.3.2.13). Genes: murE (CJP74_03090, A0A3A1Y653)
  UDP-N-acetyl-alpha-D-muramoyl-L-alanyl-D-glutamate + meso-2,6-diaminopimelate + ATP = UDP-N-acetyl-alpha-D-muramoyl-L-alanyl-gamma-D-glutamyl-meso-2,6-diaminopimelate + ADP + phosphate + H(+) [RHEA:23676]
Member: peptidoglycan glycosyltransferase (EC 2.4.99.28). Genes: CJP74_03810 (A0A3A1Y5J0), mrdB (CJP74_02155, A0A3A1Y7L6)
  [GlcNAc-(1->4)-Mur2Ac(oyl-L-Ala-gamma-D-Glu-L-Lys-D-Ala-D-Ala)](n)-di-trans,octa-cis-undecaprenyl diphosphate + beta-D-GlcNAc-(1->4)-Mur2Ac(oyl-L-Ala-gamma-D-Glu-L-Lys-D-Ala-D-Ala)-di-trans,octa-cis-undecaprenyl diphosphate = [GlcNAc-(1->4)-Mur2Ac(oyl-L-Ala-gamma-D-Glu-L-Lys-D-Ala-D-Ala)](n+1)-di-trans,octa-cis-undecaprenyl diphosphate + di-trans,octa-cis-undecaprenyl diphosphate + H(+) [RHEA:23708]
Member: phospho-N-acetylmuramoyl-pentapeptide-transferase (EC 2.7.8.13). Genes: mraY (CJP74_03100, A0A3A1Y411)
  UDP-N-acetyl-alpha-D-muramoyl-L-alanyl-gamma-D-glutamyl-meso-2,6-diaminopimeloyl-D-alanyl-D-alanine + di-trans,octa-cis-undecaprenyl phosphate = di-trans,octa-cis-undecaprenyl diphospho-N-acetyl-alpha-D-muramoyl-L-alanyl-D-glutamyl-meso-2,6-diaminopimeloyl-D-alanyl-D-alanine + UMP [RHEA:28386]
Member: undecaprenyldiphospho-muramoylpentapeptide beta-N-acetylglucosaminyltransferase (EC 2.4.1.227). Genes: murG (CJP74_03110, A0A3A1Y5T8)
  di-trans,octa-cis-undecaprenyl diphospho-N-acetyl-alpha-D-muramoyl-L-alanyl-D-glutamyl-meso-2,6-diaminopimeloyl-D-alanyl-D-alanine + UDP-N-acetyl-alpha-D-glucosamine = di-trans,octa-cis-undecaprenyl diphospho-[N-acetyl-alpha-D-glucosaminyl-(1->4)]-N-acetyl-alpha-D-muramoyl-L-alanyl-D-glutamyl-meso-2,6-diaminopimeloyl-D-alanyl-D-alanine + UDP + H(+) [RHEA:31227]
Other members. Genes: mviN (CJP74_05155, A0A3A1Y4G8)
